Organism: Macaca nemestrina. Proteins placed by automatic annotation (unreviewed entries).

Member: alpha-1,3-mannosyl-glycoprotein 2-beta-N-acetylglucosaminyltransferase (EC 2.4.1.101). Genes: ENSMNEG00000013091.1 (A0A2K6AUI7)
  N(4)-(alpha-D-Man-(1->3)-[alpha-D-Man-(1->3)-[alpha-D-Man-(1->6)]-alpha-D-Man-(1->6)]-beta-D-Man-(1->4)-beta-D-GlcNAc-(1->4)-beta-D-GlcNAc)-L-asparaginyl-[protein] (N-glucan mannose isomer 5A1,2) + UDP-N-acetyl-alpha-D-glucosamine = N(4)-{beta-D-GlcNAc-(1->2)-alpha-D-Man-(1->3)-[alpha-D-Man-(1->3)-[alpha-D-Man-(1->6)]-alpha-D-Man-(1->6)]-beta-D-Man-(1->4)-beta-D-GlcNAc-(1->4)-beta-D-GlcNAc}-L-asparaginyl-[protein] + UDP + H(+) [RHEA:11456]
Member: glycoprotein 6-alpha-L-fucosyltransferase (EC 2.4.1.68). Genes: ENSMNEG00000028412.1 (A0A2K6B8L7)
  N(4)-{beta-D-GlcNAc-(1->2)-alpha-D-Man-(1->3)-[beta-D-GlcNAc-(1->2)-alpha-D-Man-(1->6)]-beta-D-Man-(1->4)-beta-D-GlcNAc-(1->4)-beta-D-GlcNAc}-L-asparaginyl-[protein] + GDP-beta-L-fucose = an N(4)-{beta-D-GlcNAc-(1->2)-alpha-D-Man-(1->3)-[beta-D-GlcNAc-(1->2)-alpha-D-Man-(1->6)]-beta-D-Man-(1->4)-beta-D-GlcNAc-(1->4)-[alpha-L-Fuc-(1->6)]-beta-D-GlcNAc}-L-asparaginyl-[protein] + GDP + H(+) [RHEA:12985]
Member: UDP-N-acetylglucosamine--dolichyl-phosphate N-acetylglucosaminephosphotransferase (EC 2.7.8.15). Genes: ENSMNEG00000037929.1 (A0A2K6CZ42)
  a di-trans,poly-cis-dolichyl phosphate + UDP-N-acetyl-alpha-D-glucosamine = an N-acetyl-alpha-D-glucosaminyl-diphospho-di-trans,poly-cis-dolichol + UMP [RHEA:13289]
Member: dolichyldiphosphatase (EC 3.6.1.43). Genes: ENSMNEG00000028372.1 (A0A2K6B819)
  a di-trans,poly-cis-dolichyl diphosphate + H2O = a di-trans,poly-cis-dolichyl phosphate + phosphate + H(+) [RHEA:14385]
Member: xylosylprotein 4-beta-galactosyltransferase (EC 2.4.1.133). Genes: ENSMNEG00000029820.1 (A0A2K6BHI9)
  3-O-(beta-D-xylosyl)-L-seryl-[protein] + UDP-alpha-D-galactose = 3-O-(beta-D-galactosyl-(1->4)-beta-D-xylosyl)-L-seryl-[protein] + UDP + H(+) [RHEA:15297]
Member: N-acetylgalactosaminide beta-1,3-galactosyltransferase (EC 2.4.1.122). Genes: ENSMNEG00000029681.1 (A0A2K6BGM6)
  an N-acetyl-alpha-D-galactosaminyl derivative + UDP-alpha-D-galactose = a beta-D-galactosyl-(1->3)-N-acetyl-alpha-D-galactosaminyl derivative + UDP + H(+) [RHEA:15621]
  a 3-O-[N-acetyl-alpha-D-galactosaminyl]-L-seryl-[protein] + UDP-alpha-D-galactose = a 3-O-[beta-D-galactosyl-(1->3)-N-acetyl-alpha-D-galactosaminyl]-L-seryl-[protein] + UDP + H(+) [RHEA:56200]
  a 3-O-[N-acetyl-alpha-D-galactosaminyl]-L-threonyl-[protein] + UDP-alpha-D-galactose = a 3-O-[beta-D-galactosyl-(1->3)-N-acetyl-alpha-D-galactosaminyl]-L-threonyl-[protein] + UDP + H(+) [RHEA:56196]
Member: alpha-1,6-mannosyl-glycoprotein 6-beta-N-acetylglucosaminyltransferase (EC 2.4.1.155). Genes: ENSMNEG00000028801.1 (A0A2K6BBD9), ENSMNEG00000035554.1 (A0A2K6CJZ6)
  N(4)-{beta-D-GlcNAc-(1->2)-[beta-D-GlcNAc-(1->4)]-alpha-D-Man-(1->3)-[beta-D-GlcNAc-(1->2)-alpha-D-Man-(1->6)]-beta-D-Man-(1->4)-beta-D-GlcNAc-(1->4)-beta-D-GlcNAc}-L-asparaginyl-[protein] + UDP-N-acetyl-alpha-D-glucosamine = N(4)-{beta-D-GlcNAc-(1->2)-[beta-D-GlcNAc-(1->4)]-alpha-D-Man-(1->3)-[beta-D-GlcNAc-(1->2)-[beta-D-GlcNAc-(1->6)]-alpha-D-Man-(1->6)]-beta-D-Man-(1->4)-beta-D-GlcNAc-(1->4)-beta-D-GlcNAc}-L-asparaginyl-[protein] + UDP + H(+) [RHEA:16921]
Member: dolichyl-phosphate-mannose--protein mannosyltransferase (EC 2.4.1.109). Genes: ENSMNEG00000041652.1 (A0A2K6DN06)
  a di-trans,poly-cis-dolichyl beta-D-mannosyl phosphate + L-seryl-[protein] = 3-O-(alpha-D-mannosyl)-L-seryl-[protein] + a di-trans,poly-cis-dolichyl phosphate + H(+) [RHEA:17377]
  a di-trans,poly-cis-dolichyl beta-D-mannosyl phosphate + L-threonyl-[protein] = 3-O-(alpha-D-mannosyl)-L-threonyl-[protein] + a di-trans,poly-cis-dolichyl phosphate + H(+) [RHEA:53396]
Member: N-acetyllactosamine synthase (EC 2.4.1.90). Genes: ENSMNEG00000031402.1 (A0A2K6BSY0), ENSMNEG00000039306.1 (A0A2K6D7F2), ENSMNEG00000041003.1 (A0A2K6DID1)
  N-acetyl-D-glucosamine + UDP-alpha-D-galactose = beta-D-galactosyl-(1->4)-N-acetyl-D-glucosamine + UDP + H(+) [RHEA:17745]
Member: N-acetyllactosamine synthase (EC 2.4.1.90); neolactotriaosylceramide beta-1,4-galactosyltransferase (EC 2.4.1.275); beta-N-acetylglucosaminylglycopeptide beta-1,4-galactosyltransferase (EC 2.4.1.38). Genes: ENSMNEG00000043704.1 (A0A2K6E0V9)
  N-acetyl-D-glucosamine + UDP-alpha-D-galactose = beta-D-galactosyl-(1->4)-N-acetyl-D-glucosamine + UDP + H(+) [RHEA:17745]
  a beta-D-GlcNAc-(1->3)-beta-D-Gal-(1->4)-beta-D-Glc-(1<->1)-Cer(d18:1(4E)) + UDP-alpha-D-galactose = a neolactoside nLc4Cer(d18:1(4E)) + UDP + H(+) [RHEA:31499]
  an N-acetyl-beta-D-glucosaminyl derivative + UDP-alpha-D-galactose = a beta-D-galactosyl-(1->4)-N-acetyl-beta-D-glucosaminyl derivative + UDP + H(+) [RHEA:22932]
  a neolactoside IV(3)-beta-GlcNAc-nLc4Cer + UDP-alpha-D-galactose = a neolactoside nLc6Cer + UDP + H(+) [RHEA:62548]
  a beta-D-glucosylceramide + UDP-alpha-D-galactose = a beta-D-galactosyl-(1->4)-beta-D-glucosyl-(1<->1)-ceramide + UDP + H(+) [RHEA:62552]
Member: N-acetylglucosaminyl-proteoglycan 4-beta-glucuronosyltransferase (EC 2.4.1.225). Genes: ENSMNEG00000044110.1 (A0A2K6E3M4)
  3-O-{alpha-D-GlcNAc-[(1->4)-beta-D-GlcA-(1->4)-alpha-D-GlcNAc](n)-(1->4)-beta-D-GlcA-(1->3)-beta-D-Gal-(1->3)-beta-D-Gal-(1->4)-beta-D-Xyl}-L-seryl-[protein] + UDP-alpha-D-glucuronate = 3-O-{[(1->4)-beta-D-GlcA-(1->4)-alpha-D-GlcNAc](n+1)-(1->4)-beta-D-GlcA-(1->3)-beta-D-Gal-(1->3)-beta-D-Gal-(1->4)-beta-D-Xyl}-L-seryl-[protein] + UDP + H(+) [RHEA:20908]
Member: dolichyl-phosphate beta-D-mannosyltransferase (EC 2.4.1.83). Genes: ENSMNEG00000034717.1 (A0A2K6CEJ3)
  a di-trans,poly-cis-dolichyl phosphate + GDP-alpha-D-mannose = a di-trans,poly-cis-dolichyl beta-D-mannosyl phosphate + GDP [RHEA:21184]
Member: dolichyl-diphosphooligosaccharide--protein glycotransferase (EC 2.4.99.18). Genes: ENSMNEG00000043111.1 (A0A2K6DX44), ENSMNEG00000043543.1 (A0A2K6DZZ3)
  a di-trans,poly-cis-dolichyl diphosphooligosaccharide + L-asparaginyl-[protein] = N(4)-(oligosaccharide-(1->4)-N-acetyl-beta-D-glucosaminyl-(1->4)-N-acetyl-beta-D-glucosaminyl)-L-asparaginyl-[protein] + a di-trans,poly-cis-dolichyl diphosphate + H(+) [RHEA:22980]
Member: polypeptide N-acetylgalactosaminyltransferase (EC 2.4.1.41). Genes: ENSMNEG00000038018.1 (A0A2K6CZP2), ENSMNEG00000044622.1 (A0A2K6E780)
  L-seryl-[protein] + UDP-N-acetyl-alpha-D-galactosamine = a 3-O-[N-acetyl-alpha-D-galactosaminyl]-L-seryl-[protein] + UDP + H(+) [RHEA:23956]
Member: galactosylgalactosylxylosylprotein 3-beta-glucuronosyltransferase (EC 2.4.1.135). Genes: ENSMNEG00000018264.1 (A0A2K6AXN2), ENSMNEG00000043360.1 (A0A2K6DYQ5), ENSMNEG00000045320.1 (A0A2K6EBU9)
  3-O-(beta-D-galactosyl-(1->3)-beta-D-galactosyl-(1->4)-beta-D-xylosyl)-L-seryl-[protein] + UDP-alpha-D-glucuronate = 3-O-(beta-D-GlcA-(1->3)-beta-D-Gal-(1->3)-beta-D-Gal-(1->4)-beta-D-Xyl)-L-seryl-[protein] + UDP + H(+) [RHEA:24168]
Member: GDP-Man:Man1GlcNAc2-PP-dolichol alpha-1,3-mannosyltransferase (EC 2.4.1.132); GDP-Man:Man2GlcNAc2-PP-dolichol alpha-1,6-mannosyltransferase (EC 2.4.1.257). Genes: ENSMNEG00000017386.1 (A0A2K6AX55)
  a beta-D-Man-(1->4)-beta-D-GlcNAc-(1->4)-alpha-D-GlcNAc-diphospho-di-trans,poly-cis-dolichol + GDP-alpha-D-mannose = an alpha-D-Man-(1->3)-beta-D-Man-(1->4)-beta-D-GlcNAc-(1->4)-alpha-D-GlcNAc-diphospho-di-trans,poly-cis-dolichol + GDP + H(+) [RHEA:29515]
  an alpha-D-Man-(1->3)-beta-D-Man-(1->4)-beta-D-GlcNAc-(1->4)-alpha-D-GlcNAc-diphospho-di-trans,poly-cis-dolichol + GDP-alpha-D-mannose = an alpha-D-Man-(1->3)-[alpha-D-Man-(1->6)]-beta-D-Man-(1->4)-beta-D-GlcNAc-(1->4)-alpha-D-GlcNAc-diphospho-di-trans,poly-cis-dolichol + GDP + H(+) [RHEA:29519]
Member: GDP-Man:Man1GlcNAc2-PP-dolichol alpha-1,3-mannosyltransferase (EC 2.4.1.132); GDP-Man:Man2GlcNAc2-PP-dolichol alpha-1,6-mannosyltransferase (EC 2.4.1.257). Genes: ENSMNEG00000017386.1 (A0A2K6AX25)
  a beta-D-Man-(1->4)-beta-D-GlcNAc-(1->4)-alpha-D-GlcNAc-diphospho-di-trans,poly-cis-dolichol + GDP-alpha-D-mannose = an alpha-D-Man-(1->3)-beta-D-Man-(1->4)-beta-D-GlcNAc-(1->4)-alpha-D-GlcNAc-diphospho-di-trans,poly-cis-dolichol + GDP + H(+) [RHEA:29515]
  an alpha-D-Man-(1->3)-beta-D-Man-(1->4)-beta-D-GlcNAc-(1->4)-alpha-D-GlcNAc-diphospho-di-trans,poly-cis-dolichol + GDP-alpha-D-mannose = an alpha-D-Man-(1->3)-[alpha-D-Man-(1->6)]-beta-D-Man-(1->4)-beta-D-GlcNAc-(1->4)-alpha-D-GlcNAc-diphospho-di-trans,poly-cis-dolichol + GDP + H(+) [RHEA:29519]
  an alpha-D-Man-(1->6)-beta-D-Man-(1->4)-beta-D-GlcNAc-(1->4)-alpha-D-GlcNAc-diphospho-di-trans,poly-cis-dolichol + GDP-alpha-D-mannose = an alpha-D-Man-(1->3)-[alpha-D-Man-(1->6)]-beta-D-Man-(1->4)-beta-D-GlcNAc-(1->4)-alpha-D-GlcNAc-diphospho-di-trans,poly-cis-dolichol + GDP + H(+) [RHEA:79027]
  a beta-D-Man-(1->4)-beta-D-GlcNAc-(1->4)-alpha-D-GlcNAc-diphospho-di-trans,poly-cis-dolichol + GDP-alpha-D-mannose = an alpha-D-Man-(1->6)-beta-D-Man-(1->4)-beta-D-GlcNAc-(1->4)-alpha-D-GlcNAc-diphospho-di-trans,poly-cis-dolichol + GDP + H(+) [RHEA:79023]
Member: GDP-Man:Man2GlcNAc2-PP-dolichol alpha-1,6-mannosyltransferase (EC 2.4.1.257); GDP-Man:Man1GlcNAc2-PP-dolichol alpha-1,3-mannosyltransferase (EC 2.4.1.132). Genes: ENSMNEG00000017386.1 (A0A2K6AX26)
  an alpha-D-Man-(1->3)-beta-D-Man-(1->4)-beta-D-GlcNAc-(1->4)-alpha-D-GlcNAc-diphospho-di-trans,poly-cis-dolichol + GDP-alpha-D-mannose = an alpha-D-Man-(1->3)-[alpha-D-Man-(1->6)]-beta-D-Man-(1->4)-beta-D-GlcNAc-(1->4)-alpha-D-GlcNAc-diphospho-di-trans,poly-cis-dolichol + GDP + H(+) [RHEA:29519]
  a beta-D-Man-(1->4)-beta-D-GlcNAc-(1->4)-alpha-D-GlcNAc-diphospho-di-trans,poly-cis-dolichol + GDP-alpha-D-mannose = an alpha-D-Man-(1->3)-beta-D-Man-(1->4)-beta-D-GlcNAc-(1->4)-alpha-D-GlcNAc-diphospho-di-trans,poly-cis-dolichol + GDP + H(+) [RHEA:29515]
  an alpha-D-Man-(1->6)-beta-D-Man-(1->4)-beta-D-GlcNAc-(1->4)-alpha-D-GlcNAc-diphospho-di-trans,poly-cis-dolichol + GDP-alpha-D-mannose = an alpha-D-Man-(1->3)-[alpha-D-Man-(1->6)]-beta-D-Man-(1->4)-beta-D-GlcNAc-(1->4)-alpha-D-GlcNAc-diphospho-di-trans,poly-cis-dolichol + GDP + H(+) [RHEA:79027]
  a beta-D-Man-(1->4)-beta-D-GlcNAc-(1->4)-alpha-D-GlcNAc-diphospho-di-trans,poly-cis-dolichol + GDP-alpha-D-mannose = an alpha-D-Man-(1->6)-beta-D-Man-(1->4)-beta-D-GlcNAc-(1->4)-alpha-D-GlcNAc-diphospho-di-trans,poly-cis-dolichol + GDP + H(+) [RHEA:79023]
Member: GDP-Man:Man3GlcNAc2-PP-dolichol alpha-1,2-mannosyltransferase (EC 2.4.1.131). Genes: ENSMNEG00000038240.1 (A0A2K6D0S8)
  an alpha-D-Man-(1->3)-[alpha-D-Man-(1->6)]-beta-D-Man-(1->4)-beta-D-GlcNAc-(1->4)-alpha-D-GlcNAc-diphospho-di-trans,poly-cis-dolichol + 2 GDP-alpha-D-mannose = an alpha-D-Man-(1->2)-alpha-D-Man-(1->2)-alpha-D-Man-(1->3)-[alpha-D-Man-(1->6)]-beta-D-Man-(1->4)-beta-D-GlcNAc-(1->4)-alpha-D-GlcNAc-diphospho-di-trans,poly-cis-dolichol + 2 GDP + 2 H(+) [RHEA:29523]
Member: dolichyl-P-Man:Man5GlcNAc2-PP-dolichol alpha-1,3-mannosyltransferase (EC 2.4.1.258). Genes: ENSMNEG00000023448.1 (A0A2K6B197)
  an alpha-D-Man-(1->2)-alpha-D-Man-(1->2)-alpha-D-Man-(1->3)-[alpha-D-Man-(1->6)]-beta-D-Man-(1->4)-beta-D-GlcNAc-(1->4)-alpha-D-GlcNAc-diphospho-di-trans,poly-cis-dolichol + a di-trans,poly-cis-dolichyl beta-D-mannosyl phosphate = an alpha-D-Man-(1->2)-alpha-D-Man-(1->2)-alpha-D-Man-(1->3)-[alpha-D-Man-(1->3)-alpha-D-Man-(1->6)]-beta-D-Man-(1->4)-beta-D-GlcNAc-(1->4)-alpha-D-GlcNAc-diphospho-di-trans,poly-cis-dolichol + a di-trans,poly-cis-dolichyl phosphate + H(+) [RHEA:29527]
Member: dolichyl-P-Man:Man7GlcNAc2-PP-dolichol alpha-1,6-mannosyltransferase (EC 2.4.1.260). Genes: ENSMNEG00000029220.1 (A0A2K6BDU7)
  an alpha-D-Man-(1->2)-alpha-D-Man-(1->2)-alpha-D-Man-(1->3)-[alpha-D-Man-(1->2)-alpha-D-Man-(1->3)-alpha-D-Man-(1->6)]-beta-D-Man-(1->4)-beta-D-GlcNAc-(1->4)-alpha-D-GlcNAc-diphospho-di-trans,poly-cis-dolichol + a di-trans,poly-cis-dolichyl beta-D-mannosyl phosphate = an alpha-D-Man-(1->2)-alpha-D-Man-(1->2)-alpha-D-Man-(1->3)-[alpha-D-Man-(1->2)-alpha-D-Man-(1->3)-[alpha-D-Man-(1->6)]-alpha-D-Man-(1->6)]-beta-D-Man-(1->4)-beta-D-GlcNAc-(1->4)-alpha-D-GlcNAc-diphospho-di-trans,poly-cis-dolichol + a di-trans,poly-cis-dolichyl phosphate + H(+) [RHEA:29535]
Member: dolichyl-P-Glc:Man9GlcNAc2-PP-dolichol alpha-1,3-glucosyltransferase (EC 2.4.1.267). Genes: ENSMNEG00000004099.1 (A0A2K6AP06)
  an alpha-D-Man-(1->2)-alpha-D-Man-(1->2)-alpha-D-Man-(1->3)-[alpha-D-Man-(1->2)-alpha-D-Man-(1->3)-[alpha-D-Man-(1->2)-alpha-D-Man-(1->6)]-alpha-D-Man-(1->6)]-beta-D-Man-(1->4)-beta-D-GlcNAc-(1->4)-alpha-D-GlcNAc-diphospho-di-trans,poly-cis-dolichol + a di-trans,poly-cis-dolichyl beta-D-glucosyl phosphate = an alpha-D-Glc-(1->3)-alpha-D-Man-(1->2)-alpha-D-Man-(1->2)-alpha-D-Man-(1->3)-[alpha-D-Man-(1->2)-alpha-D-Man-(1->3)-[alpha-D-Man-(1->2)-alpha-D-Man-(1->6)]-alpha-D-Man-(1->6)]-beta-D-Man-(1->4)-beta-D-GlcNAc-(1->4)-alpha-D-GlcNAc-diphospho-di-trans,poly-cis-dolichol + a di-trans,poly-cis-dolichyl phosphate + H(+) [RHEA:30635]
Member: glucosylceramide beta-1,4-galactosyltransferase (EC 2.4.1.274). Genes: ENSMNEG00000034558.1 (A0A2K6CDC1), ENSMNEG00000040159.1 (A0A2K6DD67)
  a beta-D-glucosyl-(1<->1')-N-acylsphing-4-enine + UDP-alpha-D-galactose = a beta-D-Gal-(1->4)-beta-D-Glc-(1<->1)-Cer(d18:1(4E)) + UDP + H(+) [RHEA:31495]
Member: protein O-mannose beta-1,4-N-acetylglucosaminyltransferase (EC 2.4.1.312). Genes: ENSMNEG00000007091.1 (A0A2K6AR00)
  3-O-(alpha-D-mannosyl)-L-threonyl-[protein] + UDP-N-acetyl-alpha-D-glucosamine = 3-O-(N-acetyl-beta-D-glucosaminyl-(1->4)-alpha-D-mannosyl)-L-threonyl-[protein] + UDP + H(+) [RHEA:37663]
Member. Genes: ENSMNEG00000026313.1 (A0A2K6B350)
  3-O-[beta-D-Xyl-(1->4)-Rib-ol-P-Rib-ol-P-3-beta-D-GalNAc-(1->3)-beta-D-GlcNAc-(1->4)-(O-6-P-alpha-D-Man)]-Thr-[protein] + UDP-alpha-D-glucuronate = 3-O-[beta-D-GlcA-(1->3)-beta-D-Xyl-(1->4)-Rib-ol-P-Rib-ol-P-3-beta-D-GalNAc-(1->3)-beta-D-GlcNAc-(1->4)-(O-6-P-alpha-D-Man)]-Thr-[protein] + UDP + H(+) [RHEA:46860]
Member: type 1 galactoside alpha-(1,2)-fucosyltransferase (EC 2.4.1.69); type 2 galactoside alpha-(1,2)-fucosyltransferase (EC 2.4.1.344). Genes: ENSMNEG00000026315.1 (A0A2K6B357)
  a ganglioside GM1 + GDP-beta-L-fucose = a ganglioside Fuc-GM1 + GDP + H(+) [RHEA:48292]
  a neolactoside nLc4Cer(d18:1(4E)) + GDP-beta-L-fucose = a neolactoside IV(2)-alpha-Fuc-nLc4Cer(d18:1(4E)) + GDP + H(+) [RHEA:48304]
  beta-D-galactosyl-(1->3)-N-acetyl-D-galactosamine + GDP-beta-L-fucose = alpha-L-fucosyl-(1->2)-beta-D-galactosyl-(1->3)-N-acetyl-D-galactosamine + GDP + H(+) [RHEA:62964]
  a ganglioside GA1 + GDP-beta-L-fucose = a ganglioside Fuc-GA1 + GDP + H(+) [RHEA:48320]
  a beta-D-Gal-(1->3)-beta-D-GlcNAc-(1->3)-beta-D-Gal-(1->4)-beta-D-Glc-(1<->1')-Cer(d18:1(4E)) + GDP-beta-L-fucose = alpha-L-fucosyl-(1->2)- beta-D-galactosyl-(1->3)-N-acetyl-beta-D-glucosaminyl-(1->3)-beta-D-galactosyl-(1->4)-beta-D-glucosyl-(1<->1')-N-acylsphing-4-enine + GDP + H(+) [RHEA:32175]
  a beta-D-galactosyl-(1->4)-N-acetyl-beta-D-glucosaminyl derivative + GDP-beta-L-fucose = an alpha-L-Fuc-(1->2)-beta-D-Gal-(1->4)-beta-D-GlcNAc derivative + GDP + H(+) [RHEA:50668]
Member: polypeptide N-acetylgalactosaminyltransferase (EC 2.4.1.41). Genes: ENSMNEG00000006276.1 (A0A2K6AQI0), ENSMNEG00000027427.1 (A0A2K6B4W8), ENSMNEG00000028896.1 (A0A2K6BBQ9), ENSMNEG00000029389.1 (A0A2K6BEW6), ENSMNEG00000029414.1 (A0A2K6BF77), ENSMNEG00000031469.1 (A0A2K6BTA2), ENSMNEG00000033880.1 (A0A2K6C8Y3), ENSMNEG00000034110.1 (A0A2K6CB16), ENSMNEG00000036504.1 (A0A2K6CQY6), ENSMNEG00000036584.1 (A0A2K6CRK1), ENSMNEG00000036728.1 (A0A2K6CSC3), ENSMNEG00000039184.1 (A0A2K6D6M3), ENSMNEG00000040629.1 (A0A2K6DGB1)
  L-threonyl-[protein] + UDP-N-acetyl-alpha-D-galactosamine = a 3-O-[N-acetyl-alpha-D-galactosaminyl]-L-threonyl-[protein] + UDP + H(+) [RHEA:52424]
  L-seryl-[protein] + UDP-N-acetyl-alpha-D-galactosamine = a 3-O-[N-acetyl-alpha-D-galactosaminyl]-L-seryl-[protein] + UDP + H(+) [RHEA:23956]
Member: ditrans,polycis-polyprenyl diphosphate synthase [(2E,6E)-farnesyl diphosphate specific] (EC 2.5.1.87). Genes: ENSMNEG00000013910.1 (A0A2K6AV33)
  n isopentenyl diphosphate + (2E,6E)-farnesyl diphosphate = a di-trans,poly-cis-polyprenyl diphosphate + n diphosphate [RHEA:53008]
Member: dolichyl-phosphate-mannose--protein mannosyltransferase (EC 2.4.1.109). Genes: ENSMNEG00000031322.1 (A0A2K6BSB4)
  a di-trans,poly-cis-dolichyl beta-D-mannosyl phosphate + L-threonyl-[protein] = 3-O-(alpha-D-mannosyl)-L-threonyl-[protein] + a di-trans,poly-cis-dolichyl phosphate + H(+) [RHEA:53396]
  a di-trans,poly-cis-dolichyl beta-D-mannosyl phosphate + L-seryl-[protein] = 3-O-(alpha-D-mannosyl)-L-seryl-[protein] + a di-trans,poly-cis-dolichyl phosphate + H(+) [RHEA:17377]
Member: D-ribitol-5-phosphate cytidylyltransferase (EC 2.7.7.40). Genes: ENSMNEG00000037198.1 (A0A2K6CVB1)
  D-ribose 5-phosphate + CTP + H(+) = CDP-D-ribose + diphosphate [RHEA:53872]
  D-ribulose 5-phosphate + CTP + H(+) = CDP-D-ribulose + diphosphate [RHEA:53612]
  D-ribitol 5-phosphate + CTP + H(+) = CDP-L-ribitol + diphosphate [RHEA:12456]
Member. Genes: ENSMNEG00000036624.1 (A0A2K6CRU6)
  3-O-(alpha-D-mannosyl)-L-threonyl-[protein] + UDP-N-acetyl-alpha-D-glucosamine = 3-O-(N-acetyl-beta-D-glucosaminyl-(1->2)-alpha-D-mannosyl)-L-threonyl-[protein] + UDP + H(+) [RHEA:54128]
Member. Genes: ENSMNEG00000029936.1 (A0A2K6BIB2)
  an N-acetyl-alpha-neuraminyl-(2->3)-beta-D-galactosyl-(1->4)-N-acetyl-beta-D-glucosaminyl derivative + GDP-beta-L-fucose = an alpha-Neu5Ac-(2->3)-beta-D-Gal-(1->4)-[alpha-L-Fuc-(1->3)]-beta-D-GlcNAc derivative + GDP + H(+) [RHEA:56076]
Member: 4-galactosyl-N-acetylglucosaminide 3-alpha-L-fucosyltransferase (EC 2.4.1.152); 3-galactosyl-N-acetylglucosaminide 4-alpha-L-fucosyltransferase (EC 2.4.1.65). Genes: ENSMNEG00000032896.1 (A0A2K6C2F1)
  an N-acetyl-alpha-neuraminyl-(2->3)-beta-D-galactosyl-(1->4)-N-acetyl-beta-D-glucosaminyl derivative + GDP-beta-L-fucose = an alpha-Neu5Ac-(2->3)-beta-D-Gal-(1->4)-[alpha-L-Fuc-(1->3)]-beta-D-GlcNAc derivative + GDP + H(+) [RHEA:56076]
  a beta-D-galactosyl-(1->4)-N-acetyl-beta-D-glucosaminyl derivative + GDP-beta-L-fucose = a beta-D-galactosyl-(1->4)-[alpha-L-fucosyl-(1->3)]-N-acetyl-beta-D-glucosaminyl derivative + GDP + H(+) [RHEA:14257]
  an alpha-Neu5Ac-(2->3)-beta-D-Gal-(1->4)-beta-D-GlcNAc-(1->3)-beta-D-Gal-(1->4)-[alpha-L-Fuc-(1->3)]-beta-D-GlcNAc derivative + GDP-beta-L-fucose = an alpha-Neu5Ac-(2->3)-beta-D-Gal-(1->4)-[alpha-L-Fuc-(1->3)]-beta-D-GlcNAc-(1->3)-beta-D-Gal-(1->4)-[alpha-L-Fuc-(1->3)]-beta-D-GlcNAc derivative + GDP + H(+) [RHEA:52864]
  beta-D-galactosyl-(1->4)-N-acetyl-D-glucosamine + GDP-beta-L-fucose = beta-D-galactosyl-(1->4)-[alpha-L-fucosyl-(1->3)]-N-acetyl-D-glucosamine + GDP + H(+) [RHEA:62824]
  a neolactoside nLc4Cer + GDP-beta-L-fucose = a neolactoside III(3)-alpha-Fuc-nLc4Cer + GDP + H(+) [RHEA:48376]
  a beta-D-galactosyl-(1->3)-N-acetyl-beta-D-glucosaminyl derivative + GDP-beta-L-fucose = a beta-D-galactosyl-(1->3)-[alpha-L-fucosyl-(1->4)]-N-acetyl-beta-D-glucosaminyl derivative + GDP + H(+) [RHEA:23628]
  N-acetyl-alpha-neuraminosyl-(2->3)-beta-D-galactosyl-(1->4)-N-acetyl-beta-D-glucosamine + GDP-beta-L-fucose = N-acetyl-alpha-neuraminosyl-(2->3)-beta-D-galactosyl-(1->4)-[alpha-L-fucosyl-(1->3)]-N-acetyl-beta-D-glucosamine + GDP + H(+) [RHEA:62836]
  alpha-L-Fuc-(1->2)-beta-D-Gal-(1->4)-D-GlcNAc + GDP-beta-L-fucose = alpha-L-Fuc-(1->2)-beta-D-Gal-(1->4)-[alpha-L-Fuc-(1->3)]-D-GlcNAc + GDP + H(+) [RHEA:62900]
  an alpha-Neu5Ac-(2->3)-beta-D-Gal-(1->3)-D-GlcNAc derivative + GDP-beta-L-fucose = an alpha-Neu5Ac-(2->3)-beta-D-Gal-(1->3)-[alpha-L-Fuc-(1->4)]-beta-D-GlcNAc derivative + GDP + H(+) [RHEA:62904]
  a neolactoside nLc6Cer + GDP-beta-L-fucose = beta-D-galactosyl-(1->4)-N-acetyl-beta-D-glucosaminyl-(1->3)-beta-D-galactosyl-(1->4)-[alpha-L-fucosyl-(1->3)]-N-acetyl-beta-D-glucosaminyl-(1->3)-beta-D-galactosyl-(1->4)-beta-D-glucosyl-(1<->1')-ceramide + GDP + H(+) [RHEA:48364]
  a neolactoside nLc4Cer(d18:1(4E)) + GDP-beta-L-fucose = a neolactoside III(3)-alpha-Fuc-nLc4Cer(d18:1(4E)) + GDP + H(+) [RHEA:48332]
  a neolactoside nLc6Cer(d18:1(4E)) + GDP-beta-L-fucose = a neolactoside III(3)-alpha-Fuc-nLc6Cer(d18:1(4E)) + GDP + H(+) [RHEA:48336]
  a neolactoside VI(3)-alpha-NeuNAc-nLc6Cer + GDP-beta-L-fucose = a neolactoside VI(3)-alpha-NeuAc,III(3)-alphaFuc-nLc6Cer + GDP + H(+) [RHEA:48352]
Member: 4-galactosyl-N-acetylglucosaminide 3-alpha-L-fucosyltransferase (EC 2.4.1.152); 3-galactosyl-N-acetylglucosaminide 4-alpha-L-fucosyltransferase (EC 2.4.1.65). Genes: ENSMNEG00000011100.1 (A0A2K6ATB2)
  an N-acetyl-alpha-neuraminyl-(2->3)-beta-D-galactosyl-(1->4)-N-acetyl-beta-D-glucosaminyl derivative + GDP-beta-L-fucose = an alpha-Neu5Ac-(2->3)-beta-D-Gal-(1->4)-[alpha-L-Fuc-(1->3)]-beta-D-GlcNAc derivative + GDP + H(+) [RHEA:56076]
  a beta-D-galactosyl-(1->4)-N-acetyl-beta-D-glucosaminyl derivative + GDP-beta-L-fucose = a beta-D-galactosyl-(1->4)-[alpha-L-fucosyl-(1->3)]-N-acetyl-beta-D-glucosaminyl derivative + GDP + H(+) [RHEA:14257]
  an alpha-Neu5Ac-(2->3)-beta-D-Gal-(1->4)-beta-D-GlcNAc-(1->3)-beta-D-Gal-(1->4)-[alpha-L-Fuc-(1->3)]-beta-D-GlcNAc derivative + GDP-beta-L-fucose = an alpha-Neu5Ac-(2->3)-beta-D-Gal-(1->4)-[alpha-L-Fuc-(1->3)]-beta-D-GlcNAc-(1->3)-beta-D-Gal-(1->4)-[alpha-L-Fuc-(1->3)]-beta-D-GlcNAc derivative + GDP + H(+) [RHEA:52864]
  beta-D-galactosyl-(1->4)-N-acetyl-D-glucosamine + GDP-beta-L-fucose = beta-D-galactosyl-(1->4)-[alpha-L-fucosyl-(1->3)]-N-acetyl-D-glucosamine + GDP + H(+) [RHEA:62824]
  a neolactoside nLc4Cer + GDP-beta-L-fucose = a neolactoside III(3)-alpha-Fuc-nLc4Cer + GDP + H(+) [RHEA:48376]
  a beta-D-galactosyl-(1->3)-N-acetyl-beta-D-glucosaminyl derivative + GDP-beta-L-fucose = a beta-D-galactosyl-(1->3)-[alpha-L-fucosyl-(1->4)]-N-acetyl-beta-D-glucosaminyl derivative + GDP + H(+) [RHEA:23628]
  an alpha-Neu5Ac-(2->3)-beta-D-Gal-(1->3)-D-GlcNAc derivative + GDP-beta-L-fucose = an alpha-Neu5Ac-(2->3)-beta-D-Gal-(1->3)-[alpha-L-Fuc-(1->4)]-beta-D-GlcNAc derivative + GDP + H(+) [RHEA:62904]
  N-acetyl-alpha-neuraminosyl-(2->3)-beta-D-galactosyl-(1->4)-N-acetyl-beta-D-glucosamine + GDP-beta-L-fucose = N-acetyl-alpha-neuraminosyl-(2->3)-beta-D-galactosyl-(1->4)-[alpha-L-fucosyl-(1->3)]-N-acetyl-beta-D-glucosamine + GDP + H(+) [RHEA:62836]
  alpha-L-Fuc-(1->2)-beta-D-Gal-(1->4)-D-GlcNAc + GDP-beta-L-fucose = alpha-L-Fuc-(1->2)-beta-D-Gal-(1->4)-[alpha-L-Fuc-(1->3)]-D-GlcNAc + GDP + H(+) [RHEA:62900]
  a neolactoside nLc6Cer + GDP-beta-L-fucose = beta-D-galactosyl-(1->4)-N-acetyl-beta-D-glucosaminyl-(1->3)-beta-D-galactosyl-(1->4)-[alpha-L-fucosyl-(1->3)]-N-acetyl-beta-D-glucosaminyl-(1->3)-beta-D-galactosyl-(1->4)-beta-D-glucosyl-(1<->1')-ceramide + GDP + H(+) [RHEA:48364]
  a neolactoside VI(3)-alpha-NeuNAc-nLc6Cer + GDP-beta-L-fucose = a neolactoside VI(3)-alpha-NeuAc,III(3)-alphaFuc-nLc6Cer + GDP + H(+) [RHEA:48352]
  a neolactoside nLc4Cer(d18:1(4E)) + GDP-beta-L-fucose = a neolactoside III(3)-alpha-Fuc-nLc4Cer(d18:1(4E)) + GDP + H(+) [RHEA:48332]
  a neolactoside nLc6Cer(d18:1(4E)) + GDP-beta-L-fucose = a neolactoside III(3)-alpha-Fuc-nLc6Cer(d18:1(4E)) + GDP + H(+) [RHEA:48336]
Member: 4-galactosyl-N-acetylglucosaminide 3-alpha-L-fucosyltransferase (EC 2.4.1.152). Genes: ENSMNEG00000032000.1 (A0A2K6BWU0)
  an N-acetyl-alpha-neuraminyl-(2->3)-beta-D-galactosyl-(1->4)-N-acetyl-beta-D-glucosaminyl derivative + GDP-beta-L-fucose = an alpha-Neu5Ac-(2->3)-beta-D-Gal-(1->4)-[alpha-L-Fuc-(1->3)]-beta-D-GlcNAc derivative + GDP + H(+) [RHEA:56076]
  a beta-D-galactosyl-(1->4)-N-acetyl-beta-D-glucosaminyl derivative + GDP-beta-L-fucose = a beta-D-galactosyl-(1->4)-[alpha-L-fucosyl-(1->3)]-N-acetyl-beta-D-glucosaminyl derivative + GDP + H(+) [RHEA:14257]
  an alpha-Neu5Ac-(2->3)-beta-D-Gal-(1->4)-beta-D-GlcNAc-(1->3)-beta-D-Gal-(1->4)-beta-D-GlcNAc derivative + GDP-beta-L-fucose = an alpha-Neu5Ac-(2->3)-beta-D-Gal-(1->4)-beta-D-GlcNAc-(1->3)-beta-D-Gal-(1->4)-[alpha-L-Fuc-(1->3)]-beta-D-GlcNAc derivative + GDP + H(+) [RHEA:68044]
  a neolactoside nLc4Cer + GDP-beta-L-fucose = a neolactoside III(3)-alpha-Fuc-nLc4Cer + GDP + H(+) [RHEA:48376]
  an alpha-L-Fuc-(1->2)-beta-D-Gal-(1->4)-beta-D-GlcNAc derivative + GDP-beta-L-fucose = an alpha-L-Fuc-(1->2)-beta-D-Gal-(1->4)-[alpha-L-Fuc-(1->3)]-beta-D-GlcNAc derivative + GDP + H(+) [RHEA:77191]
  beta-D-Gal-(1->4)-beta-D-GlcNAc-(1->3)-beta-D-Gal-(1->4)-D-Glc + GDP-beta-L-fucose = beta-D-Gal-(1->4)-[alpha-L-Fuc-(1->3)]-beta-D-GlcNAc-(1->3)-beta-D-Gal-(1->4)-D-Glc + GDP + H(+) [RHEA:77187]
  alpha-D-galactosyl-(1->3)-beta-D-galactosyl-(1->4)-N-acetyl-beta-D-glucosaminyl-(1->3)-beta-D-galactosyl-(1->4)-beta-D-glucosyl-(1<->1')-ceramide + GDP-beta-L-fucose = a neolactoside IV(3)-alpha-Gal,III(3)-alpha-Fuc-nLc4Cer + GDP + H(+) [RHEA:48380]
  alpha-N-glycoloylneuraminosyl-(2->3)-beta-D-galactosyl-(1->4)-N-acetyl-beta-D-glucosaminyl-(1->3)-beta-D-galactosyl-(1->4)-N-acetyl-beta-D-glucosaminyl-(1->3)-beta-D-galactosyl-(1->4)-beta-D-glucosyl-(1<->1')-ceramide + GDP-beta-L-fucose = alpha-N-glycoloylneuraminosyl-(2->3)-beta-D-galactosyl-(1->4)-N-acetyl-beta-D-glucosaminyl-(1->3)-beta-D-galactosyl-(1->4)-[alpha-L-fucosyl-(1->3)]-N-acetyl-beta-D-glucosaminyl-(1->3)-beta-D-galactosyl-(1->4)-beta-D-glucosyl-(1<->1')-ceramide + GDP + H(+) [RHEA:48388]
Member: EGF-domain serine glucosyltransferase (EC 2.4.1.376); EGF-domain serine xylosyltransferase (EC 2.4.2.63). Genes: ENSMNEG00000030579.1 (A0A2K6BM49)
  L-seryl-[EGF-like domain protein] + UDP-alpha-D-glucose = 3-O-(beta-D-glucosyl)-L-seryl-[EGF-like domain protein] + UDP + H(+) [RHEA:58116]
  L-seryl-[EGF-like domain protein] + UDP-alpha-D-xylose = 3-O-(beta-D-xylosyl)-L-seryl-[EGF-like domain protein] + UDP + H(+) [RHEA:62016]
Member. Genes: ENSMNEG00000036951.1 (A0A2K6CU35), ENSMNEG00000045319.1 (A0A2K6EBW8)
  N(4)-(alpha-D-Man-(1->2)-alpha-D-Man-(1->2)-alpha-D-Man-(1->3)-[alpha-D-Man-(1->2)-alpha-D-Man-(1->3)-[alpha-D-Man-(1->2)-alpha-D-Man-(1->6)]-alpha-D-Man-(1->6)]-beta-D-Man-(1->4)-beta-D-GlcNAc-(1->4)-beta-D-GlcNAc)-L-asparaginyl-[protein] (N-glucan mannose isomer 9A1,2,3B1,2,3) + UDP-alpha-D-glucose = N(4)-(alpha-D-Glc-(1->3)-alpha-D-Man-(1->2)-alpha-D-Man-(1->2)-alpha-D-Man-(1->3)-[alpha-D-Man-(1->2)-alpha-D-Man-(1->3)-[alpha-D-Man-(1->2)-alpha-D-Man-(1->6)]-alpha-D-Man-(1->6)]-beta-D-Man-(1->4)-beta-D-GlcNAc-(1->4)-beta-D-GlcNAc)-L-asparaginyl-[protein] + UDP + H(+) [RHEA:61304]
Member: EGF-domain serine xylosyltransferase (EC 2.4.2.63); EGF-domain serine glucosyltransferase (EC 2.4.1.376). Genes: ENSMNEG00000039107.1 (A0A2K6D633)
  L-seryl-[EGF-like domain protein] + UDP-alpha-D-xylose = 3-O-(beta-D-xylosyl)-L-seryl-[EGF-like domain protein] + UDP + H(+) [RHEA:62016]
  L-seryl-[EGF-like domain protein] + UDP-alpha-D-glucose = 3-O-(beta-D-glucosyl)-L-seryl-[EGF-like domain protein] + UDP + H(+) [RHEA:58116]
Member: peptide-O-fucosyltransferase (EC 2.4.1.221). Genes: ENSMNEG00000020932.1 (A0A2K6AZF7), ENSMNEG00000035477.1 (A0A2K6CJD5), ENSMNEG00000041753.1 (A0A2K6DN97)
  L-seryl-[protein] + GDP-beta-L-fucose = 3-O-(alpha-L-fucosyl)-L-seryl-[protein] + GDP + H(+) [RHEA:63644]
  L-threonyl-[protein] + GDP-beta-L-fucose = 3-O-(alpha-L-fucosyl)-L-threonyl-[protein] + GDP + H(+) [RHEA:70491]
Member: peptide-O-fucosyltransferase (EC 2.4.1.221). Genes: ENSMNEG00000020932.1 (A0A2K6AZG0), ENSMNEG00000030911.1 (A0A2K6BPG0), ENSMNEG00000035477.1 (A0A2K6CJE0), ENSMNEG00000041753.1 (A0A2K6DN74)
  L-threonyl-[protein] + GDP-beta-L-fucose = 3-O-(alpha-L-fucosyl)-L-threonyl-[protein] + GDP + H(+) [RHEA:70491]
  L-seryl-[protein] + GDP-beta-L-fucose = 3-O-(alpha-L-fucosyl)-L-seryl-[protein] + GDP + H(+) [RHEA:63644]
Member: polyprenal reductase (EC 1.3.1.94); 3-oxo-5alpha-steroid 4-dehydrogenase (NADP(+)) (EC 1.3.1.22). Genes: ENSMNEG00000031682.1 (A0A2K6BUK4)
  a di-trans,poly-cis-dolichal + NADP(+) = a di-trans,poly-cis-polyprenal + NADPH + H(+) [RHEA:80727]
  17beta-hydroxy-5alpha-androstan-3-one + NADP(+) = testosterone + NADPH + H(+) [RHEA:50820]
  a 3-oxo-5alpha-steroid + NADP(+) = a 3-oxo-Delta(4)-steroid + NADPH + H(+) [RHEA:54384]
  androst-4-ene-3,17-dione + NADPH + H(+) = 5alpha-androstan-3,17-dione + NADP(+) [RHEA:50816]
Other members. Genes: ENSMNEG00000000847.1 (A0A2K6AM61), ENSMNEG00000002341.1 (A0A2K6AN19), ENSMNEG00000006276.1 (A0A2K6AQI6), ENSMNEG00000019623.1 (A0A2K6AYJ1), ENSMNEG00000022567.1 (A0A2K6B0P2), ENSMNEG00000023826.1 (A0A2K6B1F7), ENSMNEG00000028808.1 (A0A2K6BBI4), ENSMNEG00000029704.1 (A0A2K6BGR5), OSTC (A0A2K6BML1), ENSMNEG00000033047.1 (A0A2K6C3F4), ENSMNEG00000033702.1 (A0A2K6C7R7), ENSMNEG00000034110.1 (A0A2K6CB31), ENSMNEG00000036129.1 (A0A2K6CNW6), ENSMNEG00000036383.1 (A0A2K6CQ49), ENSMNEG00000036504.1 (A0A2K6CR32), ENSMNEG00000039288.1 (A0A2K6D7A5), ENSMNEG00000040027.1 (A0A2K6DCC0), ENSMNEG00000040019.1 (A0A2K6DCC7), ENSMNEG00000040629.1 (A0A2K6DGC8), ENSMNEG00000041038.1 (A0A2K6DJU8), ENSMNEG00000041700.1 (A0A2K6DN17), ENSMNEG00000041652.1 (A0A2K6DN39), ENSMNEG00000042418.1 (A0A2K6DT27), ENSMNEG00000043891.1 (A0A2K6E265)

Pathway: protein glycosylation (protein modification) in Macaca nemestrina.
